OB01G48280 targets
Oryza brachyantha, PlantRegMap

Method: promoter scan with the factor's binding motif, no further support

Genes with the motif in their promoter (2255):
EPlOBRG00000000017, EPlOBRG00000000055, EPlOBRG00000000107, EPlOBRG00000000114, EPlOBRG00000000117, EPlOBRG00000000118, EPlOBRG00000000120, EPlOBRG00000000130, EPlOBRG00000000140, EPlOBRG00000000144, EPlOBRG00000000272, EPlOBRG00000000306, EPlOBRG00000000339, EPlOBRG00000000345, EPlOBRG00000000350, EPlOBRG00000000356, EPlOBRG00000000377, EPlOBRG00000000382, EPlOBRG00000000396, EPlOBRG00000000413, EPlOBRG00000000459, EPlOBRG00000000467, EPlOBRG00000000482, EPlOBRG00000000520, EPlOBRG00000000529,
EPlOBRG00000000530, EPlOBRG00000000545, EPlOBRG00000000586, EPlOBRG00000000600, EPlOBRG00000000618, EPlOBRG00000000636, EPlOBRG00000000638, EPlOBRG00000000659, EPlOBRG00000000661, EPlOBRG00000000666, EPlOBRG00000000690, EPlOBRG00000000699, EPlOBRG00000000725, EPlOBRG00000000727, EPlOBRG00000000732, EPlOBRG00000000746, EPlOBRG00000000749, EPlOBRG00000000766, EPlOBRG00000000768, EPlOBRG00000000774, EPlOBRG00000000779, EPlOBRG00000000794, EPlOBRG00000000798, EPlOBRG00000000820, EPlOBRG00000000843,
EPlOBRG00000000860, EPlOBRG00000000862, EPlOBRG00000000910, EPlOBRG00000000920, EPlOBRG00000000956, EPlOBRG00000000993, EPlOBRG00000001018, EPlOBRG00000001031, EPlOBRG00000001037, EPlOBRG00000001045, EPlOBRG00000001046, EPlOBRG00000001065, EPlOBRG00000001088, EPlOBRG00000001096, EPlOBRG00000001102, EPlOBRG00000001104, EPlOBRG00000001145, EPlOBRG00000001191, EPlOBRG00000001237, EPlOBRG00000001257, EPlOBRG00000001289, EPlOBRG00000001294, EPlOBRG00000001302, EPlOBRG00000001306, EPlOBRG00000001319,
EPlOBRG00000001349, EPlOBRG00000001355, EPlOBRG00000001377, EPlOBRG00000001421, EPlOBRG00000001425, EPlOBRG00000001432, EPlOBRG00000001455, EPlOBRG00000001463, EPlOBRG00000001466, EPlOBRG00000001468, EPlOBRG00000001471, EPlOBRG00000001494, EPlOBRG00000001497, EPlOBRG00000001510, EPlOBRG00000001522, EPlOBRG00000001525, EPlOBRG00000001545, EPlOBRG00000001546, EPlOBRG00000001554, EPlOBRG00000001565, EPlOBRG00000001578, EPlOBRG00000001610, EPlOBRG00000001613, EPlOBRG00000001615, EPlOBRG00000001618,
EPlOBRG00000001685, EPlOBRG00000001690, EPlOBRG00000001692, EPlOBRG00000001723, EPlOBRG00000001732, EPlOBRG00000001740, EPlOBRG00000001741, EPlOBRG00000001756, EPlOBRG00000001764, EPlOBRG00000001775, EPlOBRG00000001824, EPlOBRG00000001857, EPlOBRG00000001877, EPlOBRG00000001891, EPlOBRG00000001892, EPlOBRG00000001897, EPlOBRG00000001900, EPlOBRG00000001906, EPlOBRG00000001908, EPlOBRG00000001914, EPlOBRG00000001923, EPlOBRG00000001931, EPlOBRG00000001933, EPlOBRG00000001934, EPlOBRG00000001943,
EPlOBRG00000001948, EPlOBRG00000001949, EPlOBRG00000001955, EPlOBRG00000001983, EPlOBRG00000002008, EPlOBRG00000002014, EPlOBRG00000002021, EPlOBRG00000002041, EPlOBRG00000002078, EPlOBRG00000002094, EPlOBRG00000002098, EPlOBRG00000002103, EPlOBRG00000002127, OB0037G10040, OB0037G10060, OB0037G10130, OB0037G10140, OB0037G10210, OB0037G10380, OB0037G10430, OB0039G10010, OB0039G10100, OB0040G10010, OB0042G10040, OB0043G10100,
OB0044G10100, OB0044G10300, OB0046G10060, OB0047G10070, OB0047G10080, OB0048G10080, OB0050G10010, OB0050G10020, OB0054G10060, OB0057G10040, OB0058G10020, OB0060G10010, OB0061G10010, OB0067G10070, OB0071G10070, OB0073G10020, OB0076G10010, OB0081G10020, OB0081G10030, OB0090G10020, OB0092G10030, OB0095G10010, OB0099G10010, OB0100G10020, OB0116G10050,
OB0123G10020, OB0123G10040, OB0131G10040, OB0149G10010, OB0168G10040, OB0193G10040, OB0194G10030, OB0194G10040, OB01G10250, OB01G10510, OB01G10560, OB01G10720, OB01G10900, OB01G11110, OB01G11290, OB01G11330, OB01G11440, OB01G11510, OB01G11940, OB01G11950, OB01G11960, OB01G11970, OB01G12220, OB01G12420, OB01G13920,
OB01G14080, OB01G14150, OB01G14160, OB01G14250, OB01G14280, OB01G14380, OB01G14480, OB01G14510, OB01G14800, OB01G14840, OB01G14870, OB01G14890, OB01G14910, OB01G14920, OB01G15030, OB01G15470, OB01G15580, OB01G15830, OB01G16130, OB01G16370, OB01G16650, OB01G16840, OB01G17080, OB01G17170, OB01G17400,
OB01G17420, OB01G17810, OB01G17860, OB01G18290, OB01G18300, OB01G18390, OB01G18470, OB01G18610, OB01G18760, OB01G18780, OB01G18920, OB01G18960, OB01G18970, OB01G19240, OB01G19300, OB01G19580, OB01G19590, OB01G19820, OB01G19930, OB01G20370, OB01G20390, OB01G20420, OB01G21350, OB01G21510, OB01G21670,
OB01G21760, OB01G22000, OB01G22050, OB01G22190, OB01G22230, OB01G22350, OB01G22420, OB01G22440, OB01G23030, OB01G23230, OB01G23270, OB01G23360, OB01G23370, OB01G23620, OB01G23790, OB01G23890, OB01G23960, OB01G24080, OB01G24320, OB01G24350, OB01G24380, OB01G24540, OB01G24810, OB01G25010, OB01G25300,
OB01G25470, OB01G25570, OB01G25760, OB01G25820, OB01G25930, OB01G26010, OB01G26340, OB01G26990, OB01G27090, OB01G27440, OB01G27550, OB01G27600, OB01G27610, OB01G27650, OB01G27860, OB01G27890, OB01G27980, OB01G28070, OB01G28210, OB01G28560, OB01G28760, OB01G28930, OB01G29520, OB01G29580, OB01G29870,
OB01G30210, OB01G30320, OB01G30470, OB01G30570, OB01G30630, OB01G30660, OB01G30690, OB01G30760, OB01G30850, OB01G30930, OB01G30990, OB01G31640, OB01G31780, OB01G31800, OB01G31970, OB01G32390, OB01G32600, OB01G32700, OB01G33480, OB01G33550, OB01G33910, OB01G34260, OB01G34660, OB01G34770, OB01G34900,
OB01G35020, OB01G35150, OB01G35170, OB01G35470, OB01G35610, OB01G35730, OB01G35770, OB01G35870, OB01G36410, OB01G37270, OB01G37280, OB01G37840, OB01G38170, OB01G38480, OB01G38490, OB01G39080, OB01G39140, OB01G39480, OB01G39650, OB01G39720, OB01G39730, OB01G40070, OB01G40360, OB01G40380, OB01G40400,
OB01G40720, OB01G40890, OB01G40900, OB01G41090, OB01G41130, OB01G41290, OB01G41770, OB01G41960, OB01G42160, OB01G42630, OB01G42780, OB01G42800, OB01G42880, OB01G43080, OB01G43230, OB01G43330, OB01G43500, OB01G43520, OB01G43590, OB01G43620, OB01G43690, OB01G43710, OB01G43730, OB01G43920, OB01G44040,
OB01G44220, OB01G44250, OB01G44350, OB01G45050, OB01G45090, OB01G45110, OB01G45150, OB01G45190, OB01G45500, OB01G45530, OB01G45830, OB01G46030, OB01G46110, OB01G46150, OB01G46180, OB01G46390, OB01G46490, OB01G46770, OB01G46800, OB01G46920, OB01G47030, OB01G47220, OB01G47430, OB01G47440, OB01G47450,
OB01G47650, OB01G47730, OB01G47930, OB01G47990, OB01G48020, OB01G48260, OB01G48300, OB01G48840, OB01G48870, OB01G49090, OB01G49410, OB01G49430, OB01G49600, OB01G49700, OB01G49980, OB01G50020, OB01G50240, OB01G50460, OB01G50570, OB01G50810, OB01G51390, OB01G51420, OB01G51520, OB01G51670, OB01G51730,
OB01G51980, OB01G52060, OB01G52070, OB01G52120, OB01G52340, OB01G52550, OB01G52570, OB01G52720, OB01G52740, OB01G52750, OB01G52760, OB01G52780, OB01G52790, OB01G52820, OB01G53430, OB01G53530, OB01G53630, OB01G53760, OB01G53890, OB01G54010, OB01G54220, OB01G54250, OB01G54330, OB01G54470, OB01G54630,
OB01G54890, OB01G55000, OB01G55050, OB0212G10020, OB0216G10010, OB0237G10010, OB0246G10010, OB0298G10010, OB02G10070, OB02G10240, OB02G10310, OB02G10520, OB02G10690, OB02G11060, OB02G11150, OB02G11200, OB02G11220, OB02G11260, OB02G11340, OB02G11370, OB02G11450, OB02G11750, OB02G11800, OB02G11910, OB02G12100,
OB02G12230, OB02G12370, OB02G12880, OB02G12970, OB02G13040, OB02G13200, OB02G13230, OB02G13270, OB02G13310, OB02G13330, OB02G13360, OB02G13810, OB02G14570, OB02G14620, OB02G14790, OB02G14870, OB02G14930, OB02G15000, OB02G15030, OB02G15040, OB02G15220, OB02G15410, OB02G15420, OB02G15560, OB02G15570,
OB02G15720, OB02G15730, OB02G15860, OB02G15920, OB02G15950, OB02G16030, OB02G16580, OB02G16910, OB02G16920, OB02G16940, OB02G17090, OB02G17110, OB02G17120, OB02G17420, OB02G17650, OB02G17790, OB02G18030, OB02G18050, OB02G18170, OB02G18510, OB02G18680, OB02G18770, OB02G19010, OB02G19190, OB02G19220,
OB02G19240, OB02G19290, OB02G19500, OB02G19580, OB02G19590, OB02G19610, OB02G19790, OB02G19960, OB02G19990, OB02G20230, OB02G20900, OB02G20910, OB02G20920, OB02G20940, OB02G20950, OB02G21010, OB02G21340, OB02G21420, OB02G21640, OB02G21650, OB02G21970, OB02G22250, OB02G22790, OB02G22840, OB02G23000,
OB02G23010, OB02G23050, OB02G23150, OB02G23260, OB02G23620, OB02G23710, OB02G23810, OB02G24050, OB02G24230, OB02G24280, OB02G24430, OB02G24540, OB02G24650, OB02G24710, OB02G24800, OB02G25240, OB02G25280, OB02G25490, OB02G25560, OB02G25770, OB02G25800, OB02G25920, OB02G26190, OB02G26370, OB02G26390,
OB02G26430, OB02G26650, OB02G26850, OB02G26920, OB02G26930, OB02G27020, OB02G27310, OB02G27350, OB02G27480, OB02G27630, OB02G27860, OB02G27900, OB02G28080, OB02G28110, OB02G28170, OB02G28290, OB02G28440, OB02G28450, OB02G28590, OB02G28660, OB02G28690, OB02G28900, OB02G28940, OB02G28950, OB02G28970,
OB02G29150, OB02G29220, OB02G29350, OB02G29430, OB02G29490, OB02G29590, OB02G30290, OB02G30340, OB02G30350, OB02G30360, OB02G30400, OB02G30410, OB02G30560, OB02G30620, OB02G30680, OB02G30850, OB02G30920, OB02G31070, OB02G31090, OB02G31160, OB02G31430, OB02G31850, OB02G31890, OB02G32040, OB02G32180,
OB02G32370, OB02G32990, OB02G33000, OB02G33010, OB02G33030, OB02G33400, OB02G33460, OB02G33740, OB02G33800, OB02G33870, OB02G33980, OB02G34010, OB02G34290, OB02G35050, OB02G35270, OB02G35290, OB02G35330, OB02G35470, OB02G35850, OB02G35870, OB02G36210, OB02G36260, OB02G36350, OB02G36450, OB02G36520,
OB02G36620, OB02G36940, OB02G37130, OB02G37280, OB02G37520, OB02G37580, OB02G38220, OB02G38320, OB02G38440, OB02G38460, OB02G38470, OB02G38620, OB02G38670, OB02G38810, OB02G38970, OB02G39080, OB02G39220, OB02G39370, OB02G39590, OB02G39600, OB02G39850, OB02G39870, OB02G39880, OB02G39910, OB02G40270,
OB02G40280, OB02G40290, OB02G40320, OB02G40400, OB02G40500, OB02G40620, OB02G41310, OB02G41600, OB02G41620, OB02G41630, OB02G41790, OB02G41950, OB02G42210, OB02G42240, OB02G42360, OB02G42400, OB02G42520, OB02G42640, OB02G42720, OB02G42830, OB02G42990, OB02G43030, OB02G43040, OB02G43110, OB02G43290,
OB02G43480, OB02G43640, OB02G43850, OB02G43880, OB02G44050, OB02G44260, OB02G44540, OB02G44760, OB02G44830, OB02G44920, OB02G44940, OB02G45150, OB02G45210, OB02G45230, OB02G45390, OB02G45450, OB0320G10010, OB0334G10010, OB0335G10010, OB0347G10010, OB03G10060, OB03G10090, OB03G10190, OB03G10230, OB03G10390,
OB03G10650, OB03G11000, OB03G11050, OB03G11220, OB03G11290, OB03G11310, OB03G11480, OB03G11740, OB03G11770, OB03G11850, OB03G12060, OB03G12270, OB03G12360, OB03G12540, OB03G12690, OB03G12740, OB03G12890, OB03G13280, OB03G13450, OB03G14060, OB03G14070, OB03G14110, OB03G14330, OB03G14580, OB03G14590,
OB03G15360, OB03G15380, OB03G15480, OB03G15780, OB03G15860, OB03G15920, OB03G16470, OB03G16660, OB03G16900, OB03G17180, OB03G17190, OB03G17470, OB03G17620, OB03G17960, OB03G18060, OB03G18200, OB03G18360, OB03G18450, OB03G18660, OB03G18670, OB03G19060, OB03G19080, OB03G19170, OB03G19180, OB03G19260,
OB03G19330, OB03G19360, OB03G19510, OB03G19520, OB03G19540, OB03G19590, OB03G19770, OB03G19800, OB03G19810, OB03G19910, OB03G19940, OB03G20020, OB03G20030, OB03G20490, OB03G20520, OB03G20860, OB03G20970, OB03G21150, OB03G21190, OB03G21340, OB03G21360, OB03G21460, OB03G21470, OB03G22360, OB03G22630,
OB03G22660, OB03G22670, OB03G22740, OB03G22890, OB03G22950, OB03G23240, OB03G23300, OB03G23390, OB03G23430, OB03G23550, OB03G23560, OB03G23570, OB03G23720, OB03G24240, OB03G24580, OB03G24650, OB03G24730, OB03G24740, OB03G25490, OB03G25630, OB03G25640, OB03G25690, OB03G25720, OB03G25830, OB03G25900,
OB03G26490, OB03G26660, OB03G26900, OB03G26910, OB03G26950, OB03G27160, OB03G27520, OB03G27610, OB03G28060, OB03G28110, OB03G28250, OB03G28450, OB03G28760, OB03G28800, OB03G28810, OB03G28870, OB03G29020, OB03G29220, OB03G29310, OB03G29420, OB03G29480, OB03G29660, OB03G29730, OB03G29750, OB03G29790,
OB03G29840, OB03G29870, OB03G29970, OB03G30200, OB03G30210, OB03G30420, OB03G30530, OB03G30620, OB03G31020, OB03G31280, OB03G31620, OB03G31950, OB03G31980, OB03G32130, OB03G32220, OB03G32740, OB03G32840, OB03G33120, OB03G33250, OB03G33390, OB03G33480, OB03G33540, OB03G33670, OB03G33730, OB03G33800,
OB03G33870, OB03G34010, OB03G34380, OB03G34390, OB03G34400, OB03G34420, OB03G34500, OB03G34580, OB03G34630, OB03G34790, OB03G34930, OB03G34970, OB03G35080, OB03G35100, OB03G35610, OB03G35890, OB03G35970, OB03G36030, OB03G36190, OB03G36220, OB03G36300, OB03G36320, OB03G36330, OB03G36410, OB03G36540,
OB03G36550, OB03G36720, OB03G36750, OB03G36870, OB03G36900, OB03G37050, OB03G37200, OB03G37430, OB03G37520, OB03G37550, OB03G37610, OB03G37740, OB03G37750, OB03G37770, OB03G37940, OB03G38230, OB03G38600, OB03G38610, OB03G38800, OB03G38810, OB03G38850, OB03G39040, OB03G39100, OB03G39480, OB03G39490,
OB03G39740, OB03G40070, OB03G40080, OB03G40100, OB03G40160, OB03G40360, OB03G40390, OB03G40410, OB03G40510, OB03G40740, OB03G40760, OB03G40870, OB03G40940, OB03G41110, OB03G41170, OB03G41370, OB03G41380, OB03G41410, OB03G42140, OB03G42230, OB03G42550, OB03G42630, OB03G42760, OB03G42820, OB03G43230,
OB03G43240, OB03G43390, OB03G43500, OB03G43580, OB03G43800, OB03G43950, OB03G43990, OB03G44450, OB03G44480, OB03G44870, OB03G44920, OB03G45000, OB03G45120, OB03G45150, OB03G45340, OB03G45420, OB03G45560, OB03G45840, OB03G46180, OB03G46210, OB03G46820, OB03G46850, OB03G47030, OB03G47150, OB03G47280,
OB03G47440, OB03G47490, OB03G47560, OB03G47850, OB03G48020, OB03G48180, OB03G48460, OB03G48470, OB03G48560, OB03G48660, OB03G48850, OB03G48880, OB03G48980, OB04G10010, OB04G10020, OB04G10080, OB04G10190, OB04G10270, OB04G10760, OB04G11190, OB04G11260, OB04G11530, OB04G11800, OB04G11820, OB04G12230,
OB04G12350, OB04G12480, OB04G12540, OB04G12870, OB04G13060, OB04G13180, OB04G13400, OB04G13430, OB04G13530, OB04G13900, OB04G13960, OB04G14180, OB04G14200, OB04G14260, OB04G14300, OB04G14310, OB04G14600, OB04G14650, OB04G14660, OB04G14770, OB04G14980, OB04G15110, OB04G15220, OB04G15590, OB04G15620,
OB04G15720, OB04G15760, OB04G15840, OB04G16160, OB04G16300, OB04G16430, OB04G16550, OB04G16930, OB04G17330, OB04G17390, OB04G17400, OB04G17580, OB04G17720, OB04G17770, OB04G17900, OB04G17940, OB04G18110, OB04G18120, OB04G18740, OB04G18790, OB04G19120, OB04G19220, OB04G19280, OB04G19410, OB04G19440,
OB04G19880, OB04G19890, OB04G20300, OB04G20330, OB04G20430, OB04G20650, OB04G20660, OB04G20720, OB04G20750, OB04G20760, OB04G20840, OB04G20860, OB04G20950, OB04G21120, OB04G21360, OB04G21370, OB04G21470, OB04G21480, OB04G21550, OB04G21580, OB04G21700, OB04G21930, OB04G22300, OB04G22320, OB04G22340,
OB04G22370, OB04G22520, OB04G22620, OB04G22880, OB04G23180, OB04G23440, OB04G23500, OB04G23720, OB04G23750, OB04G23760, OB04G23770, OB04G23980, OB04G24140, OB04G24240, OB04G24370, OB04G24530, OB04G24920, OB04G24960, OB04G24990, OB04G25040, OB04G25160, OB04G25270, OB04G25400, OB04G25480, OB04G25740,
OB04G26240, OB04G26290, OB04G26820, OB04G26960, OB04G27190, OB04G27360, OB04G27400, OB04G27850, OB04G27870, OB04G28080, OB04G28200, OB04G28390, OB04G28460, OB04G28770, OB04G28830, OB04G28890, OB04G29370, OB04G29400, OB04G29540, OB04G29620, OB04G29780, OB04G30000, OB04G30030, OB04G30420, OB04G30800,
OB04G30930, OB04G30950, OB04G30960, OB04G31050, OB04G31190, OB04G31400, OB04G31530, OB04G31720, OB04G31870, OB04G31900, OB04G32160, OB04G32460, OB04G32620, OB04G32710, OB04G32720, OB04G32800, OB04G32960, OB04G33760, OB04G34190, OB04G34290, OB04G35180, OB04G35400, OB04G35560, OB04G35920, OB04G36020,
OB04G36090, OB04G36240, OB04G36400, OB04G36450, OB04G36550, OB04G36960, OB04G37200, OB04G37510, OB04G37770, OB04G37810, OB04G37890, OB04G37950, OB05G10110, OB05G10250, OB05G10400, OB05G10410, OB05G10530, OB05G10590, OB05G10850, OB05G10950, OB05G10970, OB05G11080, OB05G11130, OB05G11160, OB05G11260,
OB05G11520, OB05G12010, OB05G12090, OB05G12110, OB05G12480, OB05G12490, OB05G12510, OB05G12550, OB05G12560, OB05G12580, OB05G12700, OB05G12880, OB05G13070, OB05G13090, OB05G13130, OB05G13560, OB05G13720, OB05G13880, OB05G13900, OB05G13990, OB05G14060, OB05G14350, OB05G14450, OB05G14490, OB05G14670,
OB05G14680, OB05G14780, OB05G15050, OB05G15120, OB05G15230, OB05G15440, OB05G15520, OB05G15730, OB05G15790, OB05G16200, OB05G16380, OB05G16410, OB05G16480, OB05G16610, OB05G16730, OB05G16810, OB05G16920, OB05G17030, OB05G17640, OB05G17680, OB05G17990, OB05G18290, OB05G18420, OB05G18900, OB05G19300,
OB05G19350, OB05G19900, OB05G19940, OB05G19960, OB05G19980, OB05G20030, OB05G20120, OB05G20130, OB05G20290, OB05G20300, OB05G20430, OB05G20470, OB05G20540, OB05G20610, OB05G20720, OB05G20920, OB05G20960, OB05G20990, OB05G21080, OB05G21210, OB05G21260, OB05G21280, OB05G21430, OB05G21610, OB05G21670,
OB05G21850, OB05G21980, OB05G22140, OB05G22470, OB05G22750, OB05G22790, OB05G23200, OB05G23520, OB05G23650, OB05G23660, OB05G23890, OB05G23940, OB05G24210, OB05G24400, OB05G24430, OB05G24540, OB05G24560, OB05G24570, OB05G24630, OB05G24650, OB05G24820, OB05G24930, OB05G25000, OB05G25010, OB05G25040,
OB05G25110, OB05G25260, OB05G25300, OB05G25700, OB05G25820, OB05G25990, OB05G26070, OB05G26190, OB05G26420, OB05G26570, OB05G26750, OB05G27080, OB05G27370, OB05G27600, OB05G27880, OB05G28010, OB05G28070, OB05G28140, OB05G28150, OB05G28230, OB05G28280, OB05G28300, OB05G28320, OB05G28540, OB05G28570,
OB05G28580, OB05G28680, OB05G28690, OB05G28750, OB05G28800, OB05G28810, OB05G28820, OB05G29010, OB05G29510, OB05G29600, OB05G29630, OB05G29790, OB05G29860, OB05G29960, OB05G30150, OB05G30320, OB05G30390, OB05G30550, OB05G31120, OB05G31220, OB05G31260, OB05G31590, OB05G31950, OB05G32140, OB05G32260,
OB05G32320, OB05G32590, OB05G32890, OB05G33310, OB05G33400, OB05G33740, OB05G33910, OB05G33940, OB05G34380, OB05G34520, OB05G34710, OB05G34730, OB05G34830, OB05G34860, OB05G34930, OB05G34990, OB05G35060, OB05G35130, OB05G35320, OB05G35390, OB05G35420, OB05G35670, OB05G35680, OB05G35790, OB06G10270,
OB06G10390, OB06G10410, OB06G10660, OB06G11130, OB06G11560, OB06G12040, OB06G12230, OB06G12290, OB06G12700, OB06G12930, OB06G13770, OB06G13900, OB06G13910, OB06G14070, OB06G14150, OB06G14430, OB06G14840, OB06G14900, OB06G15160, OB06G15520, OB06G15820, OB06G15880, OB06G16260, OB06G16320, OB06G16630,
OB06G17090, OB06G17150, OB06G17380, OB06G18350, OB06G18380, OB06G18490, OB06G18500, OB06G18830, OB06G19020, OB06G19310, OB06G19360, OB06G19760, OB06G19830, OB06G20130, OB06G20390, OB06G20450, OB06G20490, OB06G20650, OB06G20720, OB06G20770, OB06G20920, OB06G20930, OB06G21430, OB06G21550, OB06G22090,
OB06G22150, OB06G22450, OB06G23480, OB06G23720, OB06G23860, OB06G23890, OB06G23960, OB06G24110, OB06G24290, OB06G24540, OB06G24740, OB06G24810, OB06G25030, OB06G25200, OB06G25250, OB06G25320, OB06G25400, OB06G25490, OB06G25610, OB06G25630, OB06G25690, OB06G25800, OB06G25820, OB06G25880, OB06G25900,
OB06G25910, OB06G25940, OB06G26170, OB06G26200, OB06G26470, OB06G26560, OB06G26790, OB06G26860, OB06G27020, OB06G27250, OB06G27330, OB06G27370, OB06G27690, OB06G28010, OB06G28260, OB06G28420, OB06G28540, OB06G28680, OB06G28880, OB06G28960, OB06G29090, OB06G29400, OB06G29620, OB06G29890, OB06G29910,
OB06G29930, OB06G29950, OB06G30010, OB06G30200, OB06G30230, OB06G30340, OB06G30400, OB06G30430, OB06G30650, OB06G30670, OB06G31010, OB06G31100, OB06G31570, OB06G31660, OB06G31960, OB06G32050, OB06G32130, OB06G32140, OB06G32240, OB06G32350, OB06G32400, OB06G32550, OB06G32600, OB06G32680, OB06G32850,
OB06G32920, OB06G33260, OB06G33290, OB06G33440, OB06G33630, OB06G33660, OB06G33910, OB06G33950, OB06G33990, OB06G34090, OB06G34160, OB06G34330, OB06G34340, OB06G34400, OB06G34520, OB06G34630, OB06G34910, OB06G34980, OB06G35100, OB06G35140, OB06G35280, OB06G35570, OB06G35610, OB06G35760, OB06G35880,
OB07G10100, OB07G10150, OB07G10160, OB07G10300, OB07G10320, OB07G10430, OB07G10530, OB07G10820, OB07G10830, OB07G11120, OB07G11490, OB07G11540, OB07G11880, OB07G11980, OB07G12020, OB07G12360, OB07G12400, OB07G12660, OB07G12680, OB07G12870, OB07G12930, OB07G13060, OB07G13090, OB07G13190, OB07G13280,
OB07G13290, OB07G13450, OB07G13530, OB07G13970, OB07G14070, OB07G14100, OB07G14140, OB07G14150, OB07G14190, OB07G14280, OB07G14360, OB07G14710, OB07G14730, OB07G14750, OB07G14800, OB07G15000, OB07G15250, OB07G15380, OB07G15540, OB07G15740, OB07G15810, OB07G15820, OB07G15880, OB07G15890, OB07G16570,
OB07G16890, OB07G17050, OB07G17080, OB07G17100, OB07G17520, OB07G17530, OB07G17540, OB07G17560, OB07G17660, OB07G17790, OB07G17850, OB07G18100, OB07G18170, OB07G18240, OB07G18320, OB07G18840, OB07G19760, OB07G19870, OB07G19880, OB07G20280, OB07G20390, OB07G20400, OB07G20450, OB07G20800, OB07G20870,
OB07G20880, OB07G21100, OB07G21270, OB07G21480, OB07G21710, OB07G21780, OB07G21880, OB07G21950, OB07G22160, OB07G22310, OB07G22390, OB07G22440, OB07G22460, OB07G22580, OB07G22870, OB07G23470, OB07G23500, OB07G23530, OB07G23680, OB07G23700, OB07G24010, OB07G24110, OB07G24650, OB07G24820, OB07G24910,
OB07G24940, OB07G25080, OB07G25330, OB07G25340, OB07G25780, OB07G26020, OB07G26290, OB07G26310, OB07G26500, OB07G26540, OB07G26790, OB07G27150, OB07G27160, OB07G27250, OB07G27260, OB07G27290, OB07G27300, OB07G27400, OB07G27960, OB07G28270, OB07G28370, OB07G28550, OB07G28720, OB07G28800, OB07G28810,
OB07G29130, OB07G29960, OB07G30020, OB07G30240, OB07G30470, OB07G30520, OB07G30740, OB07G30860, OB07G31330, OB07G31480, OB07G31530, OB07G31790, OB07G31990, OB07G32030, OB07G32210, OB07G32220, OB07G32350, OB07G32490, OB07G32540, OB07G32650, OB07G32920, OB07G32990, OB08G10060, OB08G10080, OB08G10110,
OB08G10330, OB08G10340, OB08G10360, OB08G10380, OB08G10730, OB08G10780, OB08G10820, OB08G10830, OB08G10950, OB08G11850, OB08G12340, OB08G12420, OB08G13060, OB08G13140, OB08G13250, OB08G13260, OB08G13330, OB08G13460, OB08G13680, OB08G13860, OB08G13870, OB08G13910, OB08G13940, OB08G13950, OB08G13980,
OB08G14090, OB08G14100, OB08G14400, OB08G14500, OB08G14510, OB08G14640, OB08G14650, OB08G14810, OB08G15000, OB08G15060, OB08G15340, OB08G15800, OB08G16000, OB08G16340, OB08G16460, OB08G16520, OB08G16620, OB08G16940, OB08G17000, OB08G17130, OB08G17160, OB08G17270, OB08G17840, OB08G18200, OB08G18210,
OB08G18220, OB08G18550, OB08G18610, OB08G18660, OB08G18870, OB08G18970, OB08G19270, OB08G19380, OB08G19850, OB08G19890, OB08G20020, OB08G20380, OB08G20480, OB08G20780, OB08G20790, OB08G20810, OB08G21260, OB08G21390, OB08G21510, OB08G21520, OB08G21540, OB08G22130, OB08G22700, OB08G22900, OB08G23060,
OB08G23200, OB08G23210, OB08G23930, OB08G23970, OB08G24060, OB08G24470, OB08G24560, OB08G24750, OB08G25030, OB08G25170, OB08G25180, OB08G25660, OB08G25820, OB08G25980, OB08G26070, OB08G26440, OB08G26920, OB08G27040, OB08G27280, OB08G27440, OB08G27470, OB08G28050, OB08G28080, OB08G28140, OB08G28400,
OB08G28470, OB08G28550, OB08G28570, OB08G28830, OB08G29170, OB08G29400, OB08G29410, OB08G29420, OB08G29500, OB08G29570, OB08G29630, OB08G30130, OB08G30230, OB08G30380, OB08G30480, OB08G30690, OB08G30750, OB08G30800, OB08G30810, OB08G30880, OB08G30900, OB08G30940, OB09G10360, OB09G10390, OB09G10540,
OB09G10560, OB09G10870, OB09G11170, OB09G11400, OB09G11450, OB09G11650, OB09G11800, OB09G11940, OB09G12170, OB09G12220, OB09G12240, OB09G12320, OB09G12350, OB09G12430, OB09G12440, OB09G12560, OB09G12660, OB09G12680, OB09G12740, OB09G12790, OB09G13090, OB09G13280, OB09G13340, OB09G13450, OB09G13870,
OB09G13950, OB09G14110, OB09G14170, OB09G14400, OB09G14410, OB09G14450, OB09G14860, OB09G15110, OB09G15520, OB09G15720, OB09G15840, OB09G15980, OB09G16080, OB09G16160, OB09G16660, OB09G16760, OB09G17150, OB09G17180, OB09G17820, OB09G17950, OB09G17960, OB09G18060, OB09G18200, OB09G18210, OB09G18340,
OB09G18650, OB09G18790, OB09G19040, OB09G19140, OB09G19200, OB09G19310, OB09G19430, OB09G19490, OB09G19520, OB09G20110, OB09G20470, OB09G20520, OB09G20550, OB09G20700, OB09G20990, OB09G21130, OB09G21300, OB09G21310, OB09G21650, OB09G21670, OB09G21800, OB09G21970, OB09G22590, OB09G22640, OB09G22660,
OB09G22810, OB09G22820, OB09G22860, OB09G22960, OB09G23100, OB09G23320, OB09G23710, OB09G23750, OB09G23860, OB09G23910, OB09G24280, OB09G24320, OB09G24370, OB09G24440, OB09G24470, OB09G24690, OB09G24940, OB09G25230, OB09G25420, OB09G25460, OB09G25520, OB09G25730, OB09G25800, OB09G25880, OB09G25900,
OB09G26010, OB09G26020, OB09G26220, OB09G26330, OB09G26360, OB09G26740, OB09G26810, OB09G26820, OB09G26830, OB09G26960, OB09G27120, OB09G27220, OB09G27300, OB10G10080, OB10G10190, OB10G10310, OB10G10440, OB10G10530, OB10G10750, OB10G10810, OB10G10930, OB10G11000, OB10G11130, OB10G11210, OB10G11460,
OB10G11570, OB10G11650, OB10G11790, OB10G12040, OB10G12230, OB10G12240, OB10G12570, OB10G12610, OB10G12670, OB10G12830, OB10G13300, OB10G13310, OB10G13630, OB10G13680, OB10G13770, OB10G13870, OB10G13880, OB10G14050, OB10G14300, OB10G14330, OB10G14350, OB10G14460, OB10G14630, OB10G14810, OB10G14830,
OB10G15100, OB10G15120, OB10G15320, OB10G15410, OB10G15420, OB10G15480, OB10G15560, OB10G15790, OB10G15910, OB10G15920, OB10G16180, OB10G16210, OB10G16280, OB10G16330, OB10G16930, OB10G17000, OB10G17010, OB10G17170, OB10G17420, OB10G17520, OB10G17780, OB10G18000, OB10G18070, OB10G18160, OB10G18330,
OB10G18370, OB10G18390, OB10G18500, OB10G18530, OB10G18760, OB10G18870, OB10G19550, OB10G19590, OB10G19610, OB10G20070, OB10G20180, OB10G20220, OB10G20370, OB10G20380, OB10G20450, OB10G20470, OB10G20480, OB10G20520, OB10G20550, OB10G20760, OB10G21050, OB10G21070, OB10G21180, OB10G21380, OB10G21410,
OB10G21510, OB10G21610, OB10G21670, OB10G21740, OB10G22080, OB10G22220, OB10G22470, OB10G22640, OB10G22690, OB10G22710, OB10G22720, OB10G22750, OB10G22760, OB10G22880, OB10G22930, OB10G23010, OB10G23020, OB10G23080, OB10G23380, OB10G23810, OB10G24030, OB10G24320, OB10G24630, OB10G24740, OB10G24870,
OB10G24970, OB10G25490, OB10G25570, OB10G25820, OB10G25840, OB10G25950, OB10G26160, OB10G26360, OB10G26400, OB10G26440, OB10G26470, OB10G26580, OB10G26590, OB10G26660, OB10G26670, OB10G26690, OB10G26810, OB10G27120, OB11G10080, OB11G10300, OB11G10310, OB11G10410, OB11G10550, OB11G10580, OB11G10830,
OB11G11100, OB11G11160, OB11G11170, OB11G11240, OB11G11270, OB11G11560, OB11G11580, OB11G11940, OB11G12070, OB11G12120, OB11G12240, OB11G12390, OB11G12450, OB11G12640, OB11G12790, OB11G12810, OB11G12820, OB11G12890, OB11G12970, OB11G13010, OB11G13210, OB11G13220, OB11G13310, OB11G13420, OB11G13650,
OB11G13670, OB11G13750, OB11G13850, OB11G13900, OB11G14000, OB11G14170, OB11G14280, OB11G14320, OB11G14350, OB11G14610, OB11G14650, OB11G14770, OB11G14870, OB11G14880, OB11G15210, OB11G15300, OB11G15380, OB11G15450, OB11G15750, OB11G15870, OB11G16150, OB11G16290, OB11G16330, OB11G16380, OB11G16410,
OB11G16600, OB11G16620, OB11G16630, OB11G16650, OB11G16710, OB11G16800, OB11G17400, OB11G17520, OB11G17980, OB11G18150, OB11G18280, OB11G18380, OB11G18450, OB11G18690, OB11G19040, OB11G19260, OB11G19300, OB11G19470, OB11G19520, OB11G19650, OB11G20140, OB11G20580, OB11G20820, OB11G20890, OB11G20990,
OB11G21060, OB11G21250, OB11G21300, OB11G21350, OB11G21640, OB11G21860, OB11G22230, OB11G22270, OB11G22450, OB11G22490, OB11G22820, OB11G22890, OB11G23230, OB11G23760, OB11G23970, OB11G24020, OB11G24100, OB11G24650, OB11G24690, OB11G25080, OB11G25280, OB11G25400, OB11G25480, OB11G25700, OB11G25740,
OB11G26240, OB11G26290, OB11G26640, OB11G26790, OB11G26850, OB11G27030, OB11G27050, OB11G27290, OB11G27300, OB11G27570, OB11G27640, OB11G27750, OB11G28130, OB11G28210, OB12G10110, OB12G10180, OB12G10270, OB12G10350, OB12G10420, OB12G10440, OB12G10600, OB12G10670, OB12G10720, OB12G10940, OB12G10950,
OB12G11040, OB12G11080, OB12G11140, OB12G11380, OB12G11410, OB12G11520, OB12G11530, OB12G11780, OB12G11860, OB12G12030, OB12G12080, OB12G12270, OB12G12490, OB12G12840, OB12G12880, OB12G13170, OB12G13180, OB12G13460, OB12G13690, OB12G13710, OB12G14130, OB12G14300, OB12G14480, OB12G14740, OB12G14790,
OB12G14800, OB12G14870, OB12G15020, OB12G15030, OB12G15350, OB12G15360, OB12G15790, OB12G15820, OB12G15840, OB12G16000, OB12G16240, OB12G16270, OB12G16280, OB12G16470, OB12G16820, OB12G16840, OB12G17280, OB12G17490, OB12G17620, OB12G17650, OB12G17740, OB12G18290, OB12G18320, OB12G18860, OB12G18920,
OB12G18930, OB12G18980, OB12G19160, OB12G19480, OB12G19620, OB12G19680, OB12G19700, OB12G19780, OB12G19830, OB12G20120, OB12G20260, OB12G20600, OB12G20670, OB12G20960, OB12G21350, OB12G21530, OB12G21610, OB12G21680, OB12G21750, OB12G21930, OB12G22030, OB12G22040, OB12G22120, OB12G22640, OB12G22930,
OB12G23030, OB12G23330, OB12G23430, OB12G23450, OB12G23470, OB12G23920, OB12G24160, OB12G24390, OB12G24510, OB12G24650, OB12G25190, OB12G25290, OB12G25350, OB12G25420, OB12G25450, OB12G25460, OB12G25960, OB12G26030, OB12G26050, OB12G26170, OB12G26340, OB12G26560, OB12G26590, OB12G26620, OB12G26630,
OB12G26920, OB12G26990, OB12G27010, OB12G27040, TOP6A
